EMBL GEMs Spirochaeta cellobiosiphila DSM 17781: Transport
Organism: Spirochaeta cellobiosiphila DSM 17781
87 reactions and 113 genes.
The model file names no subsystems; reactions are grouped by the subsystem or pathway that their identifiers have in BiGG, VMH, KEGG or MetaCyc, so a group may be only a fragment of its pathway.

- H+ [extracellular space] + 2 Hydroxymethyl phenol [extracellular space] ⇌ H+ [cytosol] + 2 Hydroxymethyl phenol [cytosol]. 2  hydroxymethyl phenol transport inout via proton symport, no gene assigned.
- H+ [extracellular space] + 2-Phosphoglycolate [extracellular space] ⇌ 2-Phosphoglycolate [cytosol] + H+ [cytosol]. 2 Phosphoglycolate transport inout via proton symport, no gene assigned.
- 3'-AMP [extracellular space] + H+ [extracellular space] ⇌ H+ [cytosol] + 3'-AMP [cytosol]. 3  AMP transport inout via proton symport, no gene assigned.
- 3'-cmp [extracellular space] + H+ [extracellular space] ⇌ H+ [cytosol] + 3'-cmp [cytosol]. 3  CMP transport in via proton symport, no gene assigned.
- 3'-GMP [extracellular space] + H+ [extracellular space] ⇌ H+ [cytosol] + 3'-GMP [cytosol]. Guanosine 3  phsophate transport inout via proton symport, no gene assigned.
- 3'-UMP [extracellular space] + H+ [extracellular space] ⇌ H+ [cytosol] + 3'-UMP [cytosol]. 3  UMP transport in via proton symport, no gene assigned.
- 4-Hydroxy-L-threonine [extracellular space] ⇌ 4-Hydroxy-L-threonine [periplasm]. 4-hydroxy-L-threonine transport, no gene assigned.
- 5-Methylthio-D-ribose [extracellular space] + H+ [extracellular space] ⇌ 5-Methylthio-D-ribose [cytosol] + H+ [cytosol]. 5 Methylthio D ribose transport inout via proton symport, no gene assigned.
- L Arabinitol [extracellular space] ⇌ L Arabinitol [cytosol]. L arabinitol transport via passive diffusion, no gene assigned.
- N-Acetyl-D-mannosamine [extracellular space] + H+ [extracellular space] → N-Acetyl-D-mannosamine [cytosol] + H+ [cytosol]. N acetyl D mannosamine proton symport, no gene assigned.
- ATP [cytosol] + H2O [cytosol] + L-Alanine [extracellular space] → ADP [cytosol] + L-Alanine [cytosol] + H+ [cytosol] + Phosphate [cytosol]. L-alanine transport via ABC system, encoded by WP_028972568.1 and WP_028972569.1 and WP_028972570.1 and WP_028972571.1 and WP_028972572.1.
- ATP [cytosol] + H2O [cytosol] + L-Arabinose [extracellular space] → ADP [cytosol] + L-Arabinose [cytosol] + H+ [cytosol] + Phosphate [cytosol]. L-arabinose transport via ABC system (EC 3.6.3.17), encoded by WP_028974169.1 or (WP_028974665.1 and WP_028974666.1 and WP_028974667.1).
- L-Asparagine [extracellular space] + H+ [extracellular space] ⇌ L-Asparagine [cytosol] + H+ [cytosol]. L asparagine reversible transport via proton symport, no gene assigned.
- Beta-Alanine [extracellular space] + H+ [extracellular space] → Beta-Alanine [cytosol] + H+ [cytosol]. Beta Alanine transport in via proton symport, no gene assigned.
- ATP [cytosol] + Cadmium [cytosol] + H2O [cytosol] → ADP [cytosol] + H+ [cytosol] + Phosphate [cytosol] + Cadmium [extracellular space]. Cadmium transport out via ABC system (EC 3.6.3.46), encoded by WP_028974355.1.
- Phosphoenolpyruvate [cytosol] + Cellobiose [extracellular space] → Pyruvate [periplasm] + 6pgg c [cytosol]. Cellobiose transport via PEP:Pyr PTS, no gene assigned.
- ATP [cytosol] + H2O [cytosol] + Choline [extracellular space] → ADP [cytosol] + Choline [cytosol] + H+ [cytosol] + Phosphate [cytosol]. Choline transport via ABC system, encoded by WP_028974678.1 and WP_053228243.1.
- Citrate [extracellular space] + H+ [extracellular space] + Nickel [extracellular space] → Citrate [cytosol] + H+ [cytosol] + Nickel [cytosol]. Citrate transport in via Ni complex, no gene assigned.
- Citrate [extracellular space] + H+ [extracellular space] + Zinc [extracellular space] → Citrate [cytosol] + H+ [cytosol] + Zinc [cytosol]. Citrate transport in via Zn complex, no gene assigned.
- Coenzyme A [extracellular space] ⇌ Coenzyme A [cytosol]. COAt, no gene assigned.
- Co2+ [cytosol] ⇌ Co2+ [extracellular space]. Cobalt (Co+2) transport via diffusion (extracellular to cytoplasm), no gene assigned.
- H+ [extracellular space] + Chromate [cytosol] → H+ [cytosol] + Chromate [extracellular space]. Chromate transport out via proton antiport, encoded by WP_053228328.1.
- Cytosine [extracellular space] + H+ [extracellular space] → Cytosine [cytosol] + H+ [cytosol]. Cytosine transport in via proton symport, no gene assigned.
- ATP [cytosol] + Cu2+ [cytosol] + H2O [cytosol] → ADP [cytosol] + H+ [cytosol] + Phosphate [cytosol] + Cu2+ [extracellular space]. Copper export via ATPase (EC 3.6.3.4), encoded by WP_053228200.1 or WP_083963751.1.
- Dodecanoate (n-C12:0) [periplasm] + H+ [periplasm] → Dodecanoate (n-C12:0) [cytosol] + H+ [cytosol]. Dodecanoate transport via proton symport, no gene assigned.
- H+ [extracellular space] + Dextrin [extracellular space] → H+ [cytosol] + Dextrin [cytosol]. Dextrin transport in via proton symport, no gene assigned.
- ATP [cytosol] + H2O [cytosol] + Cys-Gly [extracellular space] → ADP [cytosol] + Cys-Gly [cytosol] + H+ [cytosol] + Phosphate [cytosol]. Dipeptide transport via ABC system  cgly, encoded by WP_028972749.1 and WP_028975213.1 and WP_053227948.1 and WP_053228434.1.
- ATP [cytosol] + H2O [cytosol] + Fe2+ [extracellular space] → ADP [cytosol] + Fe2+ [cytosol] + H+ [cytosol] + Phosphate [cytosol]. Iron (II) transport via ABC system, encoded by WP_028972929.1 or WP_028974574.1 or WP_053228302.1 or (WP_028972928.1 and WP_053228302.1).
- ATP [cytosol] + H2O [cytosol] + Fe3+ [extracellular space] → ADP [cytosol] + Fe3+ [cytosol] + H+ [cytosol] + Phosphate [cytosol]. Iron (III) transport via ABC system (EC 3.6.3.30), encoded by (WP_028974281.1 and WP_028975034.1 and WP_028975226.1) or (WP_028974281.1 and WP_028975034.1 and WP_053228259.1) or (WP_028974281.1 and WP_028975226.1 and WP_053228260.1) or (WP_028974281.1 and WP_053228259.1 and WP_053228260.1).
- ATP [cytosol] + H2O [cytosol] + 2 Citrate [extracellular space] + Fe3+ [extracellular space] → ADP [cytosol] + 2 Citrate [cytosol] + Fe3+ [cytosol] + H+ [cytosol] + Phosphate [cytosol]. Iron  III  dicitrate transport via ABC system, encoded by WP_028973101.1 and WP_037571228.1 and WP_053228048.1.
- Formate [extracellular space] + H+ [extracellular space] → Formate [cytosol] + H+ [cytosol]. Formate transport in via proton symport, encoded by WP_028972942.1.
- Phosphoenolpyruvate [cytosol] + D-Fructose [extracellular space] → D-Fructose 1-phosphate [cytosol] + Pyruvate [cytosol]. D-fructose transport via PEP:Pyr PTS, encoded by WP_083963846.1 or (WP_028973040.1 and WP_028974131.1 and WP_028974503.1).
- ATP [cytosol] + H2O [cytosol] + D-Galactose [extracellular space] → ADP [cytosol] + D-Galactose [cytosol] + H+ [cytosol] + Phosphate [cytosol]. D-galactose transport via ABC system (EC 3.6.3.17), encoded by WP_083963622.1 or (WP_028973104.1 and WP_028973105.1 and WP_083963621.1).
- ATP [cytosol] + H2O [cytosol] + D-Glucose [extracellular space] → ADP [cytosol] + D-Glucose [cytosol] + H+ [cytosol] + Phosphate [cytosol]. D-glucose transport via ABC system (EC 3.6.3.17), encoded by WP_028972773.1 and WP_037570720.1 and WP_053227953.1.
- ATP [cytosol] + H2O [cytosol] + L-Glutamate [extracellular space] → ADP [cytosol] + L-Glutamate [cytosol] + H+ [cytosol] + Phosphate [cytosol]. L-glutamate transport via ABC system (EC 3.6.3.21), encoded by WP_028972666.1 and WP_037570746.1.
- L-Glutamate [extracellular space] + H+ [extracellular space] ⇌ L-Glutamate [cytosol] + H+ [cytosol]. L glutamate transport via proton symport  reversible, encoded by WP_028972677.1.
- ATP [cytosol] + H2O [cytosol] + Beta-1,3/1,4-glucan (Barley, n=6, Glc beta1->3,4 Glc) [extracellular space] → ADP [cytosol] + H+ [cytosol] + Phosphate [cytosol] + Beta-1,3/1,4-glucan (Barley, n=6, Glc beta1->3,4 Glc) [cytosol]. Glucan transport via ATP transporter, no gene assigned.
- ATP [cytosol] + H2O [cytosol] + Beta-1,3/1,4-glucan (Barley, n=4, Glc beta1->3,4 Glc) [extracellular space] → ADP [cytosol] + H+ [cytosol] + Phosphate [cytosol] + Beta-1,3/1,4-glucan (Barley, n=4, Glc beta1->3,4 Glc) [cytosol]. Glucan transport via ATP transporter, no gene assigned.
- L-Glutamate [extracellular space] + Sodium [extracellular space] → L-Glutamate [cytosol] + Sodium [cytosol]. Na+/glutamate symport, encoded by WP_037572437.1.
- ATP [cytosol] + H2O [cytosol] + Glycine [periplasm] → ADP [cytosol] + Glycine [cytosol] + H+ [cytosol] + Phosphate [cytosol]. Glycine transport via ABC system, encoded by WP_028973473.1 and WP_028973475.1 and WP_028973476.1 and WP_053228117.1.
- ATP [cytosol] + H2O [cytosol] + Glycine betaine [extracellular space] → ADP [cytosol] + Glycine betaine [cytosol] + H+ [cytosol] + Phosphate [cytosol]. Glycine betaine transport via ABC system, encoded by (WP_028974678.1 and WP_053228243.1) or (WP_028974221.1 and WP_037572096.1 and WP_083963737.1).
- Glycine betaine [extracellular space] + H+ [extracellular space] ⇌ Glycine betaine [cytosol] + H+ [cytosol]. Glycine betaine transport via proton symport, reversible, no gene assigned.
- ATP [cytosol] + H2O [cytosol] + Glycerol 3-phosphate [extracellular space] → ADP [cytosol] + Glycerol 3-phosphate [cytosol] + H+ [cytosol] + Phosphate [cytosol]. Sn-Glycerol 3-phosphate transport via ABC system (EC 3.6.3.20), encoded by (WP_028973839.1 and WP_037571655.1 and WP_053228381.1) or (WP_028972773.1 and WP_028973840.1 and WP_028973866.1 and WP_037571655.1) or (WP_028974970.1 and WP_028975180.1 and WP_028975484.1 and WP_053228280.1).
- H+ [periplasm] + Hexadecanoate (n-C16:0) [periplasm] → H+ [cytosol] + Hexadecanoate (n-C16:0) [cytosol]. Hexadecanoate transport via proton symport, encoded by WP_028973351.1.
- H+ [extracellular space] + Hydroquinone [extracellular space] ⇌ H+ [cytosol] + Hydroquinone [cytosol]. Hydroquinone transport inout via proton symport, no gene assigned.
- Indole 3 acetaldehyde [cytosol] ⇌ Indole 3 acetaldehyde [extracellular space]. Indoleacetaldehyde transport  extracellular, no gene assigned.
- ATP [cytosol] + H2O [cytosol] + L-Isoleucine [extracellular space] → ADP [cytosol] + H+ [cytosol] + L-Isoleucine [cytosol] + Phosphate [cytosol]. L-isoleucine transport via ABC system, encoded by WP_028972568.1 and WP_028972569.1 and WP_028972570.1 and WP_028972571.1 and WP_028972572.1.
- H+ [extracellular space] + Myo-Inositol [extracellular space] ⇌ H+ [cytosol] + Myo-Inositol [cytosol]. Inositol transport in via proton symport, no gene assigned.
- Phosphoenolpyruvate [cytosol] + Lactose [extracellular space] → Pyruvate [cytosol] + Lactose-6-phosphate [cytosol]. Lactose transport via PEP:Pyr PTS, no gene assigned.
- ATP [cytosol] + H2O [cytosol] + Lactose [extracellular space] → ADP [cytosol] + H+ [cytosol] + Lactose [cytosol] + Phosphate [cytosol]. Lactose transport via ABC system (import), encoded by WP_028974969.1 and WP_037572066.1 and WP_053228381.1.
- ATP [cytosol] + H2O [cytosol] + L-Leucine [extracellular space] → ADP [cytosol] + H+ [cytosol] + L-Leucine [cytosol] + Phosphate [cytosol]. L-leucine transport via ABC system, encoded by WP_028972568.1 and WP_028972569.1 and WP_028972570.1 and WP_028972571.1 and WP_028972572.1.
- ATP [cytosol] + H2O [cytosol] + Laminaribiose [extracellular space] → ADP [cytosol] + H+ [cytosol] + Phosphate [cytosol] + Laminaribiose [cytosol]. Laminoribiose transport via ABC-transporter, no gene assigned.
- L-Lysine [cytosol] + H+ [extracellular space] → H+ [cytosol] + L-Lysine [extracellular space]. L lysine transport out via proton antiport reversible, encoded by WP_083963758.1.
- ATP [cytosol] + H2O [cytosol] + Maltose [extracellular space] → ADP [cytosol] + H+ [cytosol] + Maltose [cytosol] + Phosphate [cytosol]. Maltose transport via ABC system (EC 3.6.3.19), encoded by WP_028972773.1 and WP_037570720.1 and WP_053227953.1.
- ATP [cytosol] + H2O [cytosol] + Maltoheptaose [extracellular space] → ADP [cytosol] + H+ [cytosol] + Maltoheptaose [cytosol] + Phosphate [cytosol]. MALTHPabc, encoded by WP_028972773.1 and WP_037570720.1 and WP_053227953.1.
- ATP [cytosol] + H2O [cytosol] + Mannotetraose [extracellular space] → ADP [cytosol] + H+ [cytosol] + Phosphate [cytosol] + Mannotetraose [cytosol]. Mannotetraose transport via ABC transporter, no gene assigned.
- ATP [cytosol] + H2O [cytosol] + L-Methionine [extracellular space] → ADP [cytosol] + H+ [cytosol] + L-Methionine [cytosol] + Phosphate [cytosol]. L-methionine transport via ABC system, encoded by WP_028973943.1 and WP_053228214.1 and WP_083963723.1.
- ATP [cytosol] + H2O [cytosol] + Magnesium [extracellular space] → ADP [cytosol] + H+ [cytosol] + Magnesium [cytosol] + Phosphate [cytosol]. Magnesium transport via ABC system (EC 3.6.3.2), encoded by WP_028972782.1.
- Magnesium [extracellular space] → Magnesium [cytosol]. Magnesium transport in/out via permease (no H+), encoded by WP_053228152.1.
- ATP [cytosol] + H2O [cytosol] + Mn2+ [extracellular space] → ADP [cytosol] + H+ [cytosol] + Mn2+ [cytosol] + Phosphate [cytosol]. Manganese transport via ABC system (EC 3.6.3.35), encoded by WP_028975068.1 and WP_037572823.1 and WP_053228403.1 and WP_083963824.1.
- ATP [cytosol] + H2O [cytosol] + Methanesulfonate [extracellular space] → ADP [cytosol] + H+ [cytosol] + Methanesulfonate [cytosol] + Phosphate [cytosol]. Methanesulfonate transport via ABC system, encoded by WP_028972957.1 and WP_028974233.1 and WP_083963604.1.
- H+ [periplasm] + Undecaprenyl diphosphate galactose-rhamnose-mannose-abequose-acetyl [cytosol] → H+ [cytosol] + Undecaprenyl diphosphate galactose-rhamnose-mannose-abequose-acetyl [periplasm]. O-antigen unit (O5) translocase, no gene assigned.
- Undecaprenyl diphosphate galactose-rhamnose-mannose-abequose-acetyl [periplasm] → Undecaprenyl diphosphate galactose-rhamnose-mannose-abequose-acetyl [extracellular space]. O-antigen unit (O5) translocase, no gene assigned.
- H+ [periplasm] + Octadecanoate (n-C18:0) [periplasm] → H+ [cytosol] + Octadecanoate (n-C18:0) [cytosol]. Octadecanoate transport via proton symport, no gene assigned.
- H+ [periplasm] + Octadecenoate (n-C18:1) [periplasm] → H+ [cytosol] + Octadecenoate (n-C18:1) [cytosol]. Octadecenoate transport via proton symport, no gene assigned.
- ATP [cytosol] + H2O [cytosol] + Phosphate [extracellular space] → ADP [cytosol] + H+ [cytosol] + 2 Phosphate [cytosol]. Phosphate transport via ABC system (EC 3.6.3.27), encoded by WP_028975294.1 or (WP_028975294.1 and WP_028975297.1 and WP_037573071.1 and WP_053228445.1).
- 3 Sodium [extracellular space] + Phosphate [extracellular space] → 3 Sodium [cytosol] + Phosphate [cytosol]. Phosphate transport in/out via three Na+ symporter, encoded by WP_028974601.1.
- ATP [cytosol] + H2O [cytosol] + L-Proline [extracellular space] → ADP [cytosol] + H+ [cytosol] + Phosphate [cytosol] + L-Proline [cytosol]. L-proline transport via ABC system, encoded by (WP_028974226.1 and WP_028975259.1) or (WP_028974678.1 and WP_053228243.1) or (WP_028974221.1 and WP_037572096.1 and WP_083963737.1).
- ATP [cytosol] + H2O [cytosol] + Putrescine [extracellular space] → ADP [cytosol] + H+ [cytosol] + Phosphate [cytosol] + Putrescine [cytosol]. Putrescine transport via ABC system (EC 3.6.3.31), encoded by WP_028973887.1 and WP_037571677.1 and WP_053228179.1 and WP_083963697.1.
- Putrescine [cytosol] + Agmatine [periplasm] ⇌ Agmatine [cytosol] + Putrescine [periplasm]. Agmatine/putrescine antiporter (periplasm), encoded by WP_028973721.1.
- H+ [extracellular space] + Raffinose [extracellular space] → H+ [cytosol] + Raffinose [cytosol]. Raffinose transport in via proton symport, no gene assigned.
- ATP [cytosol] + H2O [cytosol] + D-Ribose [extracellular space] → ADP [cytosol] + H+ [cytosol] + Phosphate [cytosol] + D-Ribose [cytosol]. D-ribose transport via ABC system (EC 3.6.3.17), encoded by (WP_028972773.1 and WP_037570720.1 and WP_053227953.1) or (WP_028975270.1 and WP_028975271.1 and WP_028975272.1 and WP_028975273.1).
- 3 H+ [cytosol] + Nicotinamide adenine dinucleotide [cytosol] + Ferredoxin (reduced form 4:2) [cytosol] → Nicotinamide adenine dinucleotide - reduced [cytosol] + 2 H+ [extracellular space] + Ferredoxin (oxidized form 4:2) [cytosol]. Ferredoxin:NAD oxidoreductase ( 2 protons traslocation), encoded by WP_028975316.1 and WP_028975317.1 and WP_028975318.1 and WP_028975319.1 and WP_028975321.1 and WP_037573076.1.
- ATP [cytosol] + H2O [cytosol] + Spermidine [extracellular space] → ADP [cytosol] + H+ [cytosol] + Phosphate [cytosol] + Spermidine [cytosol]. Spermidine transport via ABC system (EC 3.6.3.31), encoded by WP_028973887.1 and WP_037571677.1 and WP_053228179.1 and WP_083963697.1.
- Sulfur [extracellular space] ⇌ Sulfur [cytosol]. Sulfur diffusion, spontaneous (no gene).
- ATP [cytosol] + H2O [cytosol] + Sucrose [periplasm] → ADP [cytosol] + H+ [cytosol] + Phosphate [cytosol] + Sucrose [cytosol]. Sucrose ABC transporter (periplasm), encoded by WP_028972773.1 and WP_028974635.1 and WP_053228311.1 and WP_053228354.1.
- ATP [cytosol] + H2O [cytosol] + Sulfate [extracellular space] → ADP [cytosol] + H+ [cytosol] + Phosphate [cytosol] + Sulfate [cytosol]. Sulfate transport via ABC system (EC 3.6.3.25), encoded by WP_028973217.1 and WP_028973218.1 and WP_028974325.1 and WP_037571330.1.
- H+ [extracellular space] + Thymine [extracellular space] ⇌ H+ [cytosol] + Thymine [cytosol]. Thymine transport inout via proton symport, no gene assigned.
- ATP [cytosol] + H2O [cytosol] + Trehalose [extracellular space] → ADP [cytosol] + H+ [cytosol] + Phosphate [cytosol] + Trehalose [cytosol]. Trehalose  transport via ABC system, encoded by WP_028972773.1 and WP_037570720.1 and WP_053227953.1.
- ATP [cytosol] + H2O [cytosol] + Thiosulfate [extracellular space] → ADP [cytosol] + H+ [cytosol] + Phosphate [cytosol] + Thiosulfate [cytosol]. Thiosulfate transport via ABC system (EC 3.6.3.25), encoded by WP_028973217.1 and WP_028973218.1 and WP_028974325.1 and WP_037571330.1.
- H+ [periplasm] + Tetradecanoate (n-C14:0) [periplasm] → H+ [cytosol] + Tetradecanoate (n-C14:0) [cytosol]. Tetradecanoate transport via proton symport, no gene assigned.
- H+ [extracellular space] + Uracil [extracellular space] → H+ [cytosol] + Uracil [cytosol]. Uracil transport in via proton symport, encoded by WP_028974114.1.
- ATP [cytosol] + H2O [cytosol] + L-Valine [extracellular space] → ADP [cytosol] + H+ [cytosol] + Phosphate [cytosol] + L-Valine [cytosol]. L-valine transport via ABC system, encoded by WP_028972568.1 and WP_028972569.1 and WP_028972570.1 and WP_028972571.1 and WP_028972572.1.
- H+ [extracellular space] + Xanthine [extracellular space] → H+ [cytosol] + Xanthine [cytosol]. Xanthine transport in via proton symport, encoded by WP_028974199.1.
- ATP [cytosol] + H2O [cytosol] + Xylotriose [extracellular space] → ADP [cytosol] + H+ [cytosol] + Phosphate [cytosol] + Xylotriose [cytosol]. Xylotriose ABC transport, no gene assigned.
- ATP [cytosol] + H2O [cytosol] + D-Xylose [extracellular space] → ADP [cytosol] + H+ [cytosol] + Phosphate [cytosol] + D-Xylose [cytosol]. D-xylose transport via ABC system, encoded by (WP_028972773.1 and WP_037570720.1 and WP_053227953.1) or (WP_028974702.1 and WP_028975289.1 and WP_028975290.1).
- ATP [cytosol] + H2O [cytosol] + Xylobiose [extracellular space] → ADP [cytosol] + H+ [cytosol] + Phosphate [cytosol] + Xylobiose [cytosol]. Xylobiose ABC transport, no gene assigned.